Carbohydrate-active enzymes of one genome, by CAZy family (JGI protein ids).
Glycoside Hydrolases (GH) in 206 proteins; GlycosylTransferases (GT) in 74 proteins; Polysaccharide Lyases (PL) in 14 proteins; Carbohydrate Esterases (CE) in 19 proteins; Auxiliary Activitys (AA) in 77 proteins; Carbohydrate-Binding Modules (CBM) in 45 proteins

GH1
  1068867
  981924
GH2
  967026
  969665
  1045106
GH3
  954208
  1033155
  975291
  965902
  954875
  974888
  1104457
GH5
  962922
  827429
  1028120
  1051840
  1050272
  1033360
  934320
  947263
  955768
  972477
  948153
  970110
  970365
  950215
  963253
GH7
  54315
  1048346
  951092
GH9
  1051019
GH10
  937772
  1056703
  1117462
GH12
  946088
  132820
  1044451
GH13
  970046
  1051383
  972584
GH13+CBM20
  1056024
GH13+GH133
  971094
GH13+GT5
  961219
GH15
  1053266
GH15+CBM20
  1096799
GH16
  479144
  1028353
  955386
  1040574
  988506
  947994
  950139
  1021037
  941131
  18836
  723497
  933826
  1056006
  968252
  935358
  973465
  1033690
  1040025
  1120294
  955356
  1037711
  933447
  971572
  939640
GH17
  953860
  947579
GH18
  1039412
  40192
  1033433
  939398
  1055911
  1049548
  377338
  942459
  177169
  932346
  40665
  974624
  997141
  914690
GH18+CBM5
  1057180
  856715
  1056022
  1056021
GH18+CBM5+CBM5
  987732
GH20
  1072690
  1125002
  966993
  974646
  962346
GH23
  936365
GH25
  970241
  970245
GH27
  1000207
  996541
  1011315
GH28
  244472
  1091613
  951684
  1061521
  67228
  244576
  1036852
  966429
GH30
  1036486
  811126
  972775
  946119
GH31
  1054381
  962880
  1039183
  967016
  981775
  979737
  964968
GH32
  1039038
GH35
  968012
  1033302
  967957
GH37
  981014
  1101839
GH38
  1124667
GH43
  1118804
  962203
GH43+CBM35
  390466
GH45
  1050485
  962047
  1037439
GH47
  1020181
  1002495
  1094118
  1058304
  966997
GH51
  276442
  1065615
GH53
  1008783
GH55
  945551
  963248
GH63
  1043054
GH71
  1063585
  1094399
  956455
  940534
GH72+CBM43
  1049270
GH74+CBM1
  1085704
GH78
  943186
  961564
GH79
  1036422
  965726
  1052316
  967776
  946072
  969198
  1071415
  948741
  967767
GH85
  969248
GH88
  1050174
GH89
  1126271
  1031301
  1058021
GH92
  954281
  759763
  592266
  1056427
  954416
GH95
  1024789
GH115
  1113770
GH125
  966960
GH128
  304548
  1075526
  567837
  1035669
GH131
  961425
GH131+CBM1
  1055255
GH152
  1050756
  421809
  966634
  961661
  942359
GH154
  1043500
GH195
  970442
  611012
GHnc
  1047998
  965827
  163549
  954502
  529608
GT1
  1039907
  934777
  458501
  1118483
  1069867
  1035770
  207236
  936485
GT2
  962127
  951870
  131670
  967025
  993070
  343446
  957014
  974339
  1112745
  948793
  1050854
  946101
GT3
  1006993
GT4
  938422
  1051686
  1013813
  1056510
GT8
  1118353
  662817
  941466
  1048350
  24713
  946914
  963583
GT15
  946809
  950919
  961245
  970956
GT17
  969827
GT20
  969099
  975933
  966016
GT21
  1009390
GT22
  1014189
  1032667
  972227
  641947
GT24
  970596
  970592
GT31
  934269
GT32
  932680
GT33
  1044176
GT35
  1035615
GT39
  952720
  963760
  964867
GT41
  954679
GT48
  961075
  964180
GT49
  961774
GT50
  963344
GT57
  1040342
  972820
GT58
  975669
GT59
  961694
GT66
  970397
GT69
  1023017
  1014997
GT76
  970041
GT90
  964156
GTnc
  930818
  972096
  947999
  812457
  1005069
PL4
  767684
PL8
  954711
  954671
PL14
  938284
  1098122
  938489
  977747
  797237
  976104
PL35
  985630
  960295
PL38
  957175
  961405
PL42
  974177
CE4
  1033288
  8858
  956404
CE8
  934229
  677002
CE9
  1027246
CE16
  938785
  1039069
  963698
CEnc
  1102819
  159228
  1053114
  971229
  1048910
AA1
  89372
  1040140
  1035328
  963685
  1037062
  1034601
  1126536
  164277
  459792
  959408
AA2
  936634
  1047828
  72757
  1049944
  1054003
  1054619
  418526
  1049429
  1034613
  1091884
  1049836
  1055563
  939711
  964166
  1054587
  942635
  1049428
  977235
AA3
  1045921
  1056032
  752293
  1053316
  966532
  93361
  1054011
  1087806
  1006279
  1053317
  1077004
  1056844
  972532
  1059891
  956895
  946510
  955870
AA5
  590620
  1053955
  172359
  1007737
  963404
  812861
  828418
AA6
  970913
AA8+AA3
  1097858
AA8+CBM1
  963388
AA9
  1053988
  826028
  969318
  950280
  966145
  936307
  949716
  1035491
  1057053
  1037242
  52910
  487237
  973995
  971189
  963885
AA9+CBM1
  951183
  965168
AA14
  657963
  971969
  971967
  968942
CBM1
  594067
  875982
CBM1+CE1
  342289
  1077211
  989152
CBM1+CE15
  962604
CBM1+CE16
  974951
CBM1+GH10
  949130
  948223
  981021
CBM1+GH3
  1118374
CBM1+GH5
  975502
  936218
  1035266
  960322
CBM1+GH6
  1119518
CBM12
  962207
CBM13
  966233
  966230
CBM18+GH16
  1121259
CBM18+GH18
  956518
CBM21
  795164
  979604
CBM48
  971893
CBM48+GH13
  984872
CBM50
  1037822
  967084
CBM50+CBM50
  961523
CBM50+CBM50+CBM50+CBM50+CBM50+CBM50+CBM50+CBM50
  1125711
  1029986
CBMnc
  996893

Together, these records describe Trametes ljubarskyi (Tralj1).